Menaquinone biosynthesis in Xanthomonas cerealis pv. cerealis

Class: Quinol/quinone metabolism. Proteins placed by automatic annotation (unreviewed entries).

Sub-pathway: menaquinol from 1,4-dihydroxy-2-naphthoate
Step 2 of 2: demethylmenaquinone methyltransferase (EC 2.1.1.163); 2-methoxy-6-polyprenyl-1,4-benzoquinol methylase (EC 2.1.1.201). Genes: ubiE (E4A48_20060, A0A514EI00)
  a 2-demethylmenaquinol + S-adenosyl-L-methionine = a menaquinol + S-adenosyl-L-homocysteine + H(+) [RHEA:42640]
  a 2-methoxy-6-(all-trans-polyprenyl)benzene-1,4-diol + S-adenosyl-L-methionine = a 5-methoxy-2-methyl-3-(all-trans-polyprenyl)benzene-1,4-diol + S-adenosyl-L-homocysteine + H(+) [RHEA:28286]
